# Streptomycin biosynthesis - Azotobacter vinelandii DJ
KEGG pathway avn00521
Organism: Azotobacter vinelandii DJ (Prokaryotes > Bacteria > other Gammaproteobacteria > Azotobacter)
The steps and any description are KEGG's general ones. This genome's genes are matched to them by orthology.
Class: Metabolism > Biosynthesis of other secondary metabolites

Streptomycin is an aminocyclitol-aminoglycoside antibiotic produced by Streptomyces griseus. Streptomycin consists of aminocyclitol (streptidine), 6-deoxyhexose (streptose), and N-methyl-L-glucosamine moieties, which are formed by independent biosynthetic pathways. All of the moieties are derived from D-glucose. The streptidine moiety is synthesized via myo-inositol, which is then oxidized at C-1 and transaminated to give scyllo-inosamine. After phosphorylation, the compound is transamidinated by arginine. The same procedure is repeated at the C-3 position. The streptose moiety is made from D-glucose via a dTDP-glucose pathway. The exact biosynthetic route for the N-methyl-L-glucosamine moiety is unknown, though the biosynthetic gene cluster have been proposed.

## dTDP-L-Rha biosynthesis, Glc-1P => dTDP-L-Rha (module M00793, complete in this genome)
(1) D-Glucose 1-phosphate => dTDP-glucose. dTTP + D-Glucose 1-phosphate <=> Diphosphate + dTDP-glucose (R02328, EC 2.7.7.24). Catalysed by glucose-1-phosphate thymidylyltransferase: rfbA (Avin_15940).
(2) dTDP-glucose => dTDP-4-oxo-6-deoxy-D-glucose. dTDP-glucose <=> dTDP-4-oxo-6-deoxy-D-glucose + H2O (R06513, EC 4.2.1.46). Catalysed by dTDP-glucose 4,6-dehydratase: rfbB (Avin_15920).
(3) dTDP-4-oxo-6-deoxy-D-glucose <=> dTDP-4-dehydro-beta-L-rhamnose (R06514, EC 5.1.3.13). Catalysed by dTDP-4-dehydrorhamnose 3,5-epimerase: rfbC (Avin_27760), rfbC (Avin_15950).
(4) dTDP-4-dehydro-beta-L-rhamnose => dTDP-L-rhamnose. dTDP-L-rhamnose + NADP+ <=> dTDP-4-dehydro-beta-L-rhamnose + NADPH + H+ (R02777, EC 1.1.1.133). Catalysed by dTDP-4-dehydrorhamnose reductase: rfbD (Avin_15930), Avin_06570.

## Further reactions
* D-Glucose 1-phosphate <=> D-Glucose 6-phosphate (R08639, EC 5.4.2.2). Catalysed by phosphomannomutase / phosphoglucomutase: algC (Avin_02910).
* 1D-myo-Inositol 3-phosphate => myo-Inositol. 1D-myo-Inositol 3-phosphate + H2O <=> myo-Inositol + Orthophosphate (R01187, EC 3.1.3.25). Catalysed by myo-inositol-1(or 4)-monophosphatase: suhB (Avin_40440).
* myo-Inositol => 2,4,6/3,5-Pentahydroxycyclohexanone. myo-Inositol + NAD+ <=> 2,4,6/3,5-Pentahydroxycyclohexanone + NADH + H+ (R01183, EC 1.1.1.18). Catalysed by myo-inositol 2-dehydrogenase / D-chiro-inositol 1-dehydrogenase: Avin_09420, idh (Avin_50110), Avin_31420.
* D-Glucose => D-Glucose 6-phosphate. ATP + D-Glucose <=> ADP + D-Glucose 6-phosphate (R00299, EC 2.7.1.2). Catalysed by glucokinase: glk-2 (Avin_04130), glk-1 (Avin_15690).

## Compounds on the reference map, across all species
D-Glucose; D-Glucose 6-phosphate; D-Glucose 1-phosphate; myo-Inositol; Streptomycin; dTDP-4-dehydro-beta-L-rhamnose; 2,4,6/3,5-Pentahydroxycyclohexanone; dTDP-glucose; Streptidine 6-phosphate; Streptomycin 6-phosphate; 1-Amino-1-deoxy-scyllo-inositol; Dihydrostreptomycin 6-phosphate; 1-Amino-1-deoxy-scyllo-inositol 4-phosphate; 1-Guanidino-1-deoxy-scyllo-inositol 4-phosphate; 1D-1-Guanidino-3-amino-1,3-dideoxy-scyllo-inositol; dTDP-L-rhamnose; dTDP-L-dihydrostreptose; 1D-myo-Inositol 3-phosphate; 1-Guanidino-1-deoxy-scyllo-inositol; 1D-1-Guanidino-1-deoxy-3-dehydro-scyllo-inositol; O-(1->4)-alpha-L-Dihydrostreptosyl-streptidine 6-phosphate; NDP-N-methyl-L-glucosamine; N1-Amidinostreptamine 6-phosphate; dTDP-4-oxo-6-deoxy-D-glucose

## Modules complete in this genome
* dTDP-L-Rha biosynthesis, Glc-1P => dTDP-L-Rha (M00793)

## Related pathways
* Polyketide sugar unit biosynthesis
